L-proline biosynthesis in Thermus thermamylovorans

Class: Amino-acid biosynthesis. Proteins placed by automatic annotation (unreviewed entries).

Sub-pathway: L-glutamate 5-semialdehyde from L-glutamate
Step 1 of 2: glutamate 5-kinase (EC 2.7.2.11). Genes: proB (ETP66_03670, A0A4Q9B688)
  L-glutamate + ATP = L-glutamyl 5-phosphate + ADP [RHEA:14877]
Step 2 of 2: glutamate-5-semialdehyde dehydrogenase (EC 1.2.1.41). Genes: proA (ETP66_03665, A0A4V2IV74)
  L-glutamate 5-semialdehyde + phosphate + NADP(+) = L-glutamyl 5-phosphate + NADPH + H(+) [RHEA:19541]

Sub-pathway: L-proline from L-glutamate 5-semialdehyde
Step 1 of 1: pyrroline-5-carboxylate reductase (EC 1.5.1.2). Genes: proC (ETP66_08135, A0A4Q9B363)
  L-proline + NAD(+) = (S)-1-pyrroline-5-carboxylate + NADH + 2 H(+) [RHEA:14105]
  L-proline + NADP(+) = (S)-1-pyrroline-5-carboxylate + NADPH + 2 H(+) [RHEA:14109]
